L-threonine biosynthesis in Brachybacterium phenoliresistens

Class: Amino-acid biosynthesis. Proteins placed by automatic annotation (unreviewed entries).

Sub-pathway: L-threonine from L-aspartate
Step 1 of 5: aspartate kinase (EC 2.7.2.4). Genes: BF93_13310 (Z9JM67)
  L-aspartate + ATP = 4-phospho-L-aspartate + ADP [RHEA:23776]
Step 2 of 5: aspartate-semialdehyde dehydrogenase (EC 1.2.1.11). Genes: asd (BF93_13315, Z9JP11)
  L-aspartate 4-semialdehyde + phosphate + NADP(+) = 4-phospho-L-aspartate + NADPH + H(+) [RHEA:24284]
Step 3 of 5: homoserine dehydrogenase (EC 1.1.1.3). Genes: BF93_00055 (Z9JYW3)
  L-homoserine + NAD(+) = L-aspartate 4-semialdehyde + NADH + H(+) [RHEA:15757]
  L-homoserine + NADP(+) = L-aspartate 4-semialdehyde + NADPH + H(+) [RHEA:15761]
Step 4 of 5: homoserine kinase (EC 2.7.1.39). Genes: thrB (BF93_00065, Z9JYC9)
  L-homoserine + ATP = O-phospho-L-homoserine + ADP + H(+) [RHEA:13985]
Step 5 of 5: threonine synthase (EC 4.2.3.1). Genes: BF93_00060 (Z9JYY0)
  O-phospho-L-homoserine + H2O = L-threonine + phosphate [RHEA:10840]
